# Secondary metabolism > terpenoids > carotenoid biosynthesis > carotenes > zeta-carotene desaturase (ZDS)

Organism: Setaria italica
Source: MapMan bin assignment (PLAZA 5.0)

Genes assigned to this bin (1):
- Seita.2G077800

Identifier: 9.1.6.1.4
Parent bin: Secondary metabolism > terpenoids > carotenoid biosynthesis > carotenes
